Lipid metabolism > glycerolipid biosynthesis
Phyllostachys edulis, MapMan bin assignment (PLAZA 5.0)

Identifier: 5.2
Parent bin: Lipid metabolism
Child terms with annotated genes: Lipid metabolism > glycerolipid biosynthesis > phosphatidate (50); Lipid metabolism > glycerolipid biosynthesis > diacylglycerol (14); Lipid metabolism > glycerolipid biosynthesis > triacylglycerol (7); Lipid metabolism > glycerolipid biosynthesis > phosphatidylethanolamine (32); Lipid metabolism > glycerolipid biosynthesis > phosphatidylcholine (53); Lipid metabolism > glycerolipid biosynthesis > phosphatidylserine (6); Lipid metabolism > glycerolipid biosynthesis > phosphatidylglycerol (14); Lipid metabolism > glycerolipid biosynthesis > cardiolipin (2)

Lipid metabolism > glycerolipid biosynthesis > phosphatidate (50):
PH02Gene46447, PH02Gene40670, PH02Gene29237, PH02Gene27248, PH02Gene19433, PH02Gene17835, PH02Gene24037, PH02Gene50809, PH02Gene31641, PH02Gene15145, PH02Gene39283, PH02Gene38850, PH02Gene10048, PH02Gene42095, PH02Gene05664, PH02Gene35230, PH02Gene42891, PH02Gene35194, PH02Gene37733, PH02Gene12541, PH02Gene33911, PH02Gene43261, PH02Gene30977, PH02Gene20577, PH02Gene39728,
PH02Gene03865, PH02Gene11382, PH02Gene29747, PH02Gene28855, PH02Gene47331, PH02Gene31123, PH02Gene24969, PH02Gene07711, PH02Gene02359, PH02Gene44403, PH02Gene17831, PH02Gene35986, PH02Gene48602, PH02Gene42317, PH02Gene18306, PH02Gene50231, PH02Gene23063, PH02Gene19890, PH02Gene42169, PH02Gene39638, PH02Gene34638, PH02Gene41022, PH02Gene43263, PH02Gene21246, PH02Gene16754

Lipid metabolism > glycerolipid biosynthesis > diacylglycerol (14):
- PH02Gene00076
- PH02Gene04112
- PH02Gene06580
- PH02Gene19046
- PH02Gene22043
- PH02Gene22195
- PH02Gene23560
- PH02Gene24404
- PH02Gene31847
- PH02Gene36691
- PH02Gene37231
- PH02Gene37755
- PH02Gene41012
- PH02Gene44879

Lipid metabolism > glycerolipid biosynthesis > triacylglycerol (7):
- PH02Gene37123
- PH02Gene22833
- PH02Gene17125
- PH02Gene04315
- PH02Gene31997
- PH02Gene08209
- PH02Gene03023

Lipid metabolism > glycerolipid biosynthesis > phosphatidylethanolamine (32):
PH02Gene47952, PH02Gene02838, PH02Gene06828, PH02Gene19534, PH02Gene32390, PH02Gene16810, PH02Gene17545, PH02Gene41280, PH02Gene16625, PH02Gene31859, PH02Gene22106, PH02Gene51176, PH02Gene51178, PH02Gene29576, PH02Gene02621, PH02Gene27720, PH02Gene03059, PH02Gene05631, PH02Gene48520, PH02Gene46515, PH02Gene30358, PH02Gene36264, PH02Gene49140, PH02Gene24020, PH02Gene31006,
PH02Gene03435, PH02Gene30680, PH02Gene04598, PH02Gene08843, PH02Gene36600, PH02Gene44071, PH02Gene28582

Lipid metabolism > glycerolipid biosynthesis > phosphatidylcholine (53):
PH02Gene01454, PH02Gene01495, PH02Gene02583, PH02Gene02621, PH02Gene03332, PH02Gene03447, PH02Gene03955, PH02Gene05039, PH02Gene05331, PH02Gene05631, PH02Gene06299, PH02Gene06300, PH02Gene06301, PH02Gene06574, PH02Gene09103, PH02Gene12020, PH02Gene13585, PH02Gene13942, PH02Gene14938, PH02Gene18982, PH02Gene21093, PH02Gene21455, PH02Gene24899, PH02Gene25355, PH02Gene25622,
PH02Gene27426, PH02Gene27440, PH02Gene28401, PH02Gene29426, PH02Gene30462, PH02Gene32390, PH02Gene33919, PH02Gene34682, PH02Gene38383, PH02Gene38410, PH02Gene38454, PH02Gene39982, PH02Gene40785, PH02Gene43045, PH02Gene45156, PH02Gene45307, PH02Gene45537, PH02Gene46522, PH02Gene48626, PH02Gene48960, PH02Gene49179, PH02Gene49595, PH02Gene50197, PH02Gene50988, PH02Gene51038,
PH02Gene51082, PH02Gene51439, PH02Gene51444

Lipid metabolism > glycerolipid biosynthesis > phosphatidylserine (6):
- PH02Gene18412
- PH02Gene20691
- PH02Gene38570
- PH02Gene01418
- PH02Gene20041
- PH02Gene35013

Lipid metabolism > glycerolipid biosynthesis > phosphatidylglycerol (14):
PH02Gene18603, PH02Gene00800, PH02Gene02901, PH02Gene36930, PH02Gene45821, PH02Gene28630, PH02Gene08034, PH02Gene45523, PH02Gene24839, PH02Gene29848, PH02Gene14612, PH02Gene17586, PH02Gene19470, PH02Gene10240

Lipid metabolism > glycerolipid biosynthesis > cardiolipin (2):
PH02Gene23092 PH02Gene25950
